A KEGG organism pathway
Organism: Leminorella grimontii (Prokaryotes > Bacteria > Enterobacteria > Leminorella)
Derived from the reference map by orthology, which does not show that the pathway is active here.
Only part of this genome's gene assignments is listed here.

## Reaction sequence 1
(1) L-Arginine => Agmatine. L-Arginine <=> Agmatine + CO2 (R00566, EC 4.1.1.19). Catalysed by arginine decarboxylase: speA (V8L73_03025).
(2) Agmatine => Putrescine. Agmatine + H2O <=> Putrescine + Urea (R01157, EC 3.5.3.11). Catalysed by agmatinase: speB (V8L73_03030).
(3) New starting compound: S-Adenosyl-L-methionine => S-Adenosylmethioninamine. S-Adenosyl-L-methionine + H+ <=> S-Adenosylmethioninamine + CO2 (R00178, EC 4.1.1.50). Catalysed by S-adenosylmethionine decarboxylase: speD (V8L73_04815).
(4) S-Adenosylmethioninamine + Putrescine => Spermidine. S-Adenosylmethioninamine + Putrescine <=> 5'-Methylthioadenosine + Spermidine (R01920, EC 2.5.1.16). Catalysed by spermidine synthase: speE (V8L73_04820).

## Reaction sequence 2
(1) L-Glutamate => L-Glutamyl 5-phosphate. ATP + L-Glutamate <=> ADP + L-Glutamyl 5-phosphate (R00239, EC 2.7.2.11). Catalysed by glutamate 5-kinase: proB (V8L73_12955).
(2) L-Glutamyl 5-phosphate => L-Glutamate 5-semialdehyde. L-Glutamate 5-semialdehyde + Orthophosphate + NADP+ <=> L-Glutamyl 5-phosphate + NADPH + H+ (R03313, EC 1.2.1.41). Catalysed by glutamate-5-semialdehyde dehydrogenase: proA (V8L73_12950).
(3) L-Glutamate 5-semialdehyde <=> (S)-1-Pyrroline-5-carboxylate. L-Glutamate 5-semialdehyde <=> (S)-1-Pyrroline-5-carboxylate + H2O (R03314). Non-enzymatic.
(4) (S)-1-Pyrroline-5-carboxylate <=> L-Proline. L-Proline + NADP+ <=> (S)-1-Pyrroline-5-carboxylate + NADPH + H+ (R01251, EC 1.5.1.2). Catalysed by pyrroline-5-carboxylate reductase: proC (V8L73_02975).

## Further reactions
* (S)-1-Pyrroline-5-carboxylate <=> L-Proline. L-Proline + NAD+ <=> (S)-1-Pyrroline-5-carboxylate + NADH + H+ (R01248, EC 1.5.1.2). Catalysed by pyrroline-5-carboxylate reductase: proC.
* 4-Guanidinobutanamide => 4-Guanidinobutanoate. 4-Guanidinobutanamide + H2O <=> 4-Guanidinobutanoate + Ammonia (R03180, EC 3.5.1.4). Catalysed by amidase: V8L73_13375.
* Putrescine => N-Acetylputrescine. Acetyl-CoA + Putrescine <=> CoA + N-Acetylputrescine (R01154, EC 2.3.1.57). Catalysed by diamine N-acetyltransferase: speG (V8L73_05005).
* L-1-Pyrroline-3-hydroxy-5-carboxylate => Hydroxyproline. Hydroxyproline + NAD+ <=> L-1-Pyrroline-3-hydroxy-5-carboxylate + NADH + H+ (R03291, EC 1.5.1.2). Catalysed by pyrroline-5-carboxylate reductase: proC.
* L-1-Pyrroline-3-hydroxy-5-carboxylate => Hydroxyproline. Hydroxyproline + NADP+ <=> L-1-Pyrroline-3-hydroxy-5-carboxylate + NADPH + H+ (R03293, EC 1.5.1.2). Catalysed by pyrroline-5-carboxylate reductase: proC.

This pathway is Arginine and proline metabolism - Leminorella grimontii.
KEGG pathway lgb00330
Class: Metabolism > Amino acid metabolism

## Modules complete in this genome
* Polyamine biosynthesis, arginine => agmatine => putrescine => spermidine (M00133)
* Proline biosynthesis, glutamate => proline (M00015)
